Lipopolysaccharide biosynthesis in Rhizosphaericola mali

Class: Bacterial outer membrane biogenesis. Proteins placed by automatic annotation (unreviewed entries).

Member: 3-deoxy-8-phosphooctulonate synthase (EC 2.5.1.55). Genes: kdsA (E0W69_003520, A0A5P2G3V5)
  D-arabinose 5-phosphate + phosphoenolpyruvate + H2O = 3-deoxy-alpha-D-manno-2-octulosonate-8-phosphate + phosphate [RHEA:14053]
